UDP-N-acetyl-alpha-D-glucosamine biosynthesis in Daphnia pulex

Class: Nucleotide-sugar biosynthesis. Proteins placed by automatic annotation (unreviewed entries).

Sub-pathway: N-acetyl-alpha-D-glucosamine 1-phosphate from alpha-D-glucosamine 6-phosphate (route I)
Step 2 of 2: phosphoacetylglucosamine mutase (EC 5.4.2.3). Genes: DAPPUDRAFT_306844 (E9GZ07)
  N-acetyl-alpha-D-glucosamine 1-phosphate = N-acetyl-D-glucosamine 6-phosphate [RHEA:23804]

Sub-pathway: alpha-D-glucosamine 6-phosphate from D-fructose 6-phosphate
Step 1 of 1: glutamine--fructose-6-phosphate transaminase (isomerizing) (EC 2.6.1.16). Genes: DAPPUDRAFT_329474 (E9HGQ2)
  D-fructose 6-phosphate + L-glutamine = D-glucosamine 6-phosphate + L-glutamate [RHEA:13237]
